Organism: Terribacillus halophilus. Proteins placed by automatic annotation (unreviewed entries).

Sub-pathway: myo-inositol from D-glucose 6-phosphate
Step 2 of 2: inositol-phosphate phosphatase (EC 3.1.3.25). Genes: SAMN05421663_103330 (A0A1G6NKZ5)
  a myo-inositol phosphate + H2O = myo-inositol + phosphate [RHEA:24056]

Pathway: myo-inositol biosynthesis (polyol metabolism) in Terribacillus halophilus.
